L-proline biosynthesis in Pseudogymnoascus verrucosus

Class: Amino-acid biosynthesis. Proteins placed by automatic annotation (unreviewed entries).

Sub-pathway: L-glutamate 5-semialdehyde from L-glutamate
Step 2 of 2: glutamate-5-semialdehyde dehydrogenase (EC 1.2.1.41). Genes: VE01_04667 (A0A1B8GMY9)
  L-glutamate 5-semialdehyde + phosphate + NADP(+) = L-glutamyl 5-phosphate + NADPH + H(+) [RHEA:19541]

Sub-pathway: L-glutamate 5-semialdehyde from L-ornithine
Step 1 of 1: ornithine aminotransferase (EC 2.6.1.13). Genes: CAR2 (VE01_01194, A0A1B8GY49)
  a 2-oxocarboxylate + L-ornithine = L-glutamate 5-semialdehyde + an L-alpha-amino acid [RHEA:13877]

Sub-pathway: L-proline from L-glutamate 5-semialdehyde
Step 1 of 1: pyrroline-5-carboxylate reductase (EC 1.5.1.2). Genes: PRO3 (VE01_06789, A0A1B8GJQ5)
  L-proline + NADP(+) = (S)-1-pyrroline-5-carboxylate + NADPH + 2 H(+) [RHEA:14109]
